UMP biosynthesis via de novo pathway in Anditalea andensis

Class: Pyrimidine metabolism. Proteins placed by automatic annotation (unreviewed entries).

Sub-pathway: (S)-dihydroorotate from bicarbonate
Step 1 of 3: carbamoyl-phosphate synthase (glutamine-hydrolyzing) (EC 6.3.5.5); glutaminase (EC 3.5.1.2). Genes: carA (EL17_04890, A0A074L1H1)
  hydrogencarbonate + L-glutamine + 2 ATP + H2O = carbamoyl phosphate + L-glutamate + 2 ADP + phosphate + 2 H(+) [RHEA:18633]
  L-glutamine + H2O = L-glutamate + NH4(+) [RHEA:15889]
Step 2 of 3: aspartate carbamoyltransferase (EC 2.1.3.2). Genes: pyrB (EL17_06930, A0A074L1U5)
  carbamoyl phosphate + L-aspartate = N-carbamoyl-L-aspartate + phosphate + H(+) [RHEA:20013]

Sub-pathway: orotate from (S)-dihydroorotate (quinone route)
Step 1 of 1: dihydroorotate dehydrogenase (quinone) (EC 1.3.5.2). Genes: EL17_09890 (A0A074KXY4), pyrD (EL17_10845, A0A074L1J3)
  (S)-dihydroorotate + a quinone = orotate + a quinol [RHEA:30187]

Sub-pathway: UMP from orotate
Step 1 of 2: orotate phosphoribosyltransferase (EC 2.4.2.10). Genes: pyrE (EL17_03425, A0A074KXP0)
  orotidine 5'-phosphate + diphosphate = orotate + 5-phospho-alpha-D-ribose 1-diphosphate [RHEA:10380]
Step 2 of 2: orotidine-5'-phosphate decarboxylase (EC 4.1.1.23). Genes: pyrF (EL17_10875, A0A074LIV5)
  orotidine 5'-phosphate + H(+) = UMP + CO2 [RHEA:11596]
